Folate biosynthesis - Halobacterium sp. DL1
KEGG pathway hdl00790
Organism: Halobacterium sp. DL1 (Prokaryotes > Archaea > Methanobacteriota > Halobacterium)
The steps and any description are KEGG's general ones. This genome's genes are matched to them by orthology.
Class: Metabolism > Metabolism of cofactors and vitamins

[Molybdenum cofactor biosynthesis, GTP => molybdenum cofactor (module M00880, complete in this genome)]
Step 1: GTP => (8S)-3',8-Cyclo-7,8-dihydroguanosine 5'-triphosphate. GTP + S-Adenosyl-L-methionine + Reduced acceptor <=> (8S)-3',8-Cyclo-7,8-dihydroguanosine 5'-triphosphate + 5'-Deoxyadenosine + L-Methionine + Acceptor (R09394, EC 4.1.99.22). Catalysed by GTP 3',8-cyclase: HALDL1_11615.
Step 2: (8S)-3',8-Cyclo-7,8-dihydroguanosine 5'-triphosphate => Precursor Z. (8S)-3',8-Cyclo-7,8-dihydroguanosine 5'-triphosphate + H2O <=> Precursor Z + Diphosphate (R11372, EC 4.6.1.17). Catalysed by cyclic pyranopterin monophosphate synthase: HALDL1_09815.
Step 3: Precursor Z => Molybdopterin. Precursor Z + 2 Thiocarboxy-[sulfur-carrier protein] <=> Molybdopterin + 2 Sulfur-carrier protein (R09395, EC 2.8.1.12). Catalysed by molybdopterin synthase catalytic subunit: HALDL1_14990.
Step 4: Molybdopterin => Adenylated molybdopterin. ATP + Molybdopterin <=> Diphosphate + Adenylated molybdopterin (R09726, EC 2.7.7.75). Catalysed by molybdopterin adenylyltransferase: HALDL1_14140.
Step 5: Adenylated molybdopterin => Molybdoenzyme molybdenum cofactor. Adenylated molybdopterin + Molybdate <=> Molybdoenzyme molybdenum cofactor + AMP + H2O (R09735, EC 2.10.1.1). Catalysed by molybdopterin molybdotransferase: HALDL1_11535.

[Further reactions]
* 7,8-Dihydroneopterin 3'-triphosphate => 7,8-Dihydroneopterin. 7,8-Dihydroneopterin 3'-triphosphate + 3 H2O <=> 7,8-Dihydroneopterin + 3 Orthophosphate (R04620, EC 3.1.3.1). Catalysed by alkaline phosphatase D: HALDL1_10435.
* 7,8-Dihydroneopterin => 6-(Hydroxymethyl)-7,8-dihydropterin. 7,8-Dihydroneopterin <=> Glycolaldehyde + 6-(Hydroxymethyl)-7,8-dihydropterin (R03504, EC 4.1.2.25). Catalysed by dihydroneopterin aldolase: HALDL1_04025.
* 6-(Hydroxymethyl)-7,8-dihydropterin => 6-Hydroxymethyl-7,8-dihydropterin diphosphate. ATP + 6-(Hydroxymethyl)-7,8-dihydropterin <=> AMP + 6-Hydroxymethyl-7,8-dihydropterin diphosphate (R03503, EC 2.7.6.3). Catalysed by 2-amino-4-hydroxy-6-hydroxymethyldihydropteridine diphosphokinase: HALDL1_10475.
* 6-(Hydroxymethyl)-7,8-dihydropterin => Dihydropteroate. 6-(Hydroxymethyl)-7,8-dihydropterin + 4-Aminobenzoate <=> Dihydropteroate + H2O (R03066, EC 2.5.1.15). Catalysed by dihydropteroate synthase: HALDL1_10480; dihydrofolate synthase / dihydropteroate synthase: HALDL1_06225.
* 6-Hydroxymethyl-7,8-dihydropterin diphosphate => Dihydropteroate. 6-Hydroxymethyl-7,8-dihydropterin diphosphate + 4-Aminobenzoate <=> Diphosphate + Dihydropteroate (R03067, EC 2.5.1.15). Catalysed by dihydropteroate synthase: HALDL1_10480; dihydrofolate synthase / dihydropteroate synthase: HALDL1_06225.
* Dihydropteroate => Dihydrofolate. ATP + Dihydropteroate + L-Glutamate <=> ADP + Orthophosphate + Dihydrofolate (R02237, EC 6.3.2.12). Catalysed by dihydrofolate synthase / dihydropteroate synthase: HALDL1_06225.
* 7,8-Dihydroneopterin 3'-triphosphate => 6-Carboxy-5,6,7,8-tetrahydropterin. 7,8-Dihydroneopterin 3'-triphosphate + H2O <=> 6-Carboxy-5,6,7,8-tetrahydropterin + Acetaldehyde + Triphosphate (R09959, EC 4.1.2.50). Catalysed by 6-pyruvoyltetrahydropterin/6-carboxytetrahydropterin synthase: HALDL1_00140.
* 6-Carboxy-5,6,7,8-tetrahydropterin => 7-Carboxy-7-carbaguanine. 6-Carboxy-5,6,7,8-tetrahydropterin <=> 7-Carboxy-7-carbaguanine + Ammonia (R10002, EC 4.3.99.3). Catalysed by 7-carboxy-7-deazaguanine synthase: HALDL1_00135.
* 7-Carboxy-7-carbaguanine => 7-Cyano-7-carbaguanine. 2 ATP + Ammonia + 7-Carboxy-7-carbaguanine <=> 2 AMP + 2 Diphosphate + 7-Cyano-7-carbaguanine (R09978, EC 6.3.4.20). Catalysed by 7-cyano-7-deazaguanine synthase: HALDL1_00130.
* 7,8-Dihydroneopterin 3'-triphosphate => 6-Pyruvoyltetrahydropterin. 7,8-Dihydroneopterin 3'-triphosphate <=> 6-Pyruvoyltetrahydropterin + Triphosphate (R04286, EC 4.2.3.12). Catalysed by 6-pyruvoyltetrahydropterin/6-carboxytetrahydropterin synthase: HALDL1_00140.
* GTP => 7,8-Dihydroneopterin 2',3'-cyclic phosphate. GTP + H2O <=> 7,8-Dihydroneopterin 2',3'-cyclic phosphate + Formate + Diphosphate (R10348, EC 3.5.4.39). Catalysed by GTP cyclohydrolase IV: HALDL1_14505.
* 4a-Hydroxytetrahydrobiopterin => Dihydrobiopterin. 4a-Hydroxytetrahydrobiopterin <=> Dihydrobiopterin + H2O (R04734, EC 4.2.1.96). Catalysed by 4a-hydroxytetrahydrobiopterin dehydratase: HALDL1_13860.
* 5-Phospho-alpha-D-ribose 1-diphosphate + 4-Hydroxybenzoate => 4-(beta-D-Ribofuranosyl)phenol 5'-phosphate. 5-Phospho-alpha-D-ribose 1-diphosphate + 4-Hydroxybenzoate <=> 4-(beta-D-Ribofuranosyl)phenol 5'-phosphate + CO2 + Diphosphate (R11102, EC 2.4.2.54). Catalysed by beta-ribofuranosylaminobenzene 5'-phosphate synthase: HALDL1_13540.

[Modules complete in this genome]
* Molybdenum cofactor biosynthesis, GTP => molybdenum cofactor (M00880)
